A KEGG organism pathway
Organism: Neisseria chenwenguii (Prokaryotes > Bacteria > Betaproteobacteria > Neisseria)
Projected from a reference pathway through KEGG orthologs, so not all of it need apply to this organism.

[Reactions]
(5S,6S)-6-Amino-5-hydroxycyclohexa-1,3-diene-1-carboxylate <=> (1R,6S)-6-Amino-5-oxocyclohex-2-ene-1-carboxylate (R09707, EC 5.3.3.17). Catalysed by trans-2,3-dihydro-3-hydroxyanthranilate isomerase: BG910_10480.
Chorismate => Anthranilate. Chorismate + L-Glutamine <=> Anthranilate + Pyruvate + L-Glutamate (R00986, EC 4.1.3.27). Catalysed by anthranilate synthase component I: BG910_11925; anthranilate synthase component II: BG910_02170.

This pathway is Phenazine biosynthesis - Neisseria chenwenguii.
KEGG pathway nei00405
Class: Metabolism > Biosynthesis of other secondary metabolites
